Urea cycle in Sousa chinensis

Class: Nitrogen metabolism. Proteins placed by automatic annotation (unreviewed entries).

Sub-pathway: L-arginine and fumarate from (N(omega)-L-arginino)succinate
Step 1 of 1: argininosuccinate lyase (EC 4.3.2.1). Genes: DBR06_SOUSAS610114 (A0A484GS74)
  2-(N(omega)-L-arginino)succinate = fumarate + L-arginine [RHEA:24020]

Sub-pathway: L-citrulline from L-ornithine and carbamoyl phosphate
Step 1 of 1: ornithine carbamoyltransferase (EC 2.1.3.3). Genes: DBR06_SOUSAS21310056 (A0A484GIR6)
  carbamoyl phosphate + L-ornithine = L-citrulline + phosphate + H(+) [RHEA:19513]

Sub-pathway: L-ornithine and urea from L-arginine
Step 1 of 1: arginase (EC 3.5.3.1). Genes: DBR06_SOUSAS7510005 (A0A484GKT4)
  L-arginine + H2O = urea + L-ornithine [RHEA:20569]
